Organism: Pseudidiomarina insulisalsae. Proteins placed by automatic annotation (unreviewed entries).

Sub-pathway: N-formimidoyl-L-glutamate from L-histidine
Step 1 of 3: histidine ammonia-lyase (EC 4.3.1.3). Genes: hutH (CWI71_01190, A0A432YQT3)
  L-histidine = trans-urocanate + NH4(+) [RHEA:21232]
Step 2 of 3: urocanate hydratase (EC 4.2.1.49). Genes: hutU (CWI71_01195, A0A432YQS4)
  4-imidazolone-5-propanoate = trans-urocanate + H2O [RHEA:13101]
Step 3 of 3: imidazolonepropionase (EC 3.5.2.7). Genes: hutI (CWI71_01205, A0A432YQT6)
  4-imidazolone-5-propanoate + H2O = N-formimidoyl-L-glutamate [RHEA:23660]

Pathway: L-histidine degradation into L-glutamate (amino-acid degradation) in Pseudidiomarina insulisalsae.
